Organism: Parahaemophilus pittmaniae. Proteins placed by automatic annotation (unreviewed entries).

Sub-pathway: XMP from xanthine
Step 1 of 1: xanthine phosphoribosyltransferase (EC 2.4.2.22); hypoxanthine phosphoribosyltransferase (EC 2.4.2.8). Genes: gpt (NCTC13335_00646, A0A377IXG3)
  XMP + diphosphate = xanthine + 5-phospho-alpha-D-ribose 1-diphosphate [RHEA:10800]
  GMP + diphosphate = guanine + 5-phospho-alpha-D-ribose 1-diphosphate [RHEA:25424]
  IMP + diphosphate = hypoxanthine + 5-phospho-alpha-D-ribose 1-diphosphate [RHEA:17973]

Pathway: XMP biosynthesis via salvage pathway (purine metabolism) in Parahaemophilus pittmaniae.
